Organism: Setaria viridis
Source: PlantRegMap
Method: promoter scan with the factor's binding motif, no further support

Genes with the motif in their promoter (849):
Sevir.8G256900, Sevir.2G285000, Sevir.2G440100, Sevir.5G311700, Sevir.4G120900, Sevir.7G319400, Sevir.7G297500, Sevir.4G057300, Sevir.5G068200, Sevir.3G218100, Sevir.3G000500, Sevir.4G261000, Sevir.9G567200, Sevir.6G065600, Sevir.8G158500, Sevir.5G346700, Sevir.2G016900, Sevir.3G268200, Sevir.3G282200, Sevir.4G141900, Sevir.2G019500, Sevir.9G096600, Sevir.3G266600, Sevir.9G294500, Sevir.5G313800,
Sevir.2G159500, Sevir.6G040400, Sevir.2G353200, Sevir.9G056600, Sevir.7G042400, Sevir.1G145500, Sevir.1G040400, Sevir.2G001300, Sevir.9G360300, Sevir.7G323100, Sevir.6G026100, Sevir.2G052800, Sevir.7G069000, Sevir.4G160500, Sevir.4G223800, Sevir.3G245700, Sevir.1G190600, Sevir.9G228700, Sevir.5G122100, Sevir.2G023300, Sevir.9G282000, Sevir.9G431800, Sevir.5G432200, Sevir.2G009700, Sevir.9G016500,
Sevir.8G144300, Sevir.2G339600, Sevir.3G396000, Sevir.1G189900, Sevir.9G334500, Sevir.4G205800, Sevir.9G528000, Sevir.9G419200, Sevir.5G391100, Sevir.3G111300, Sevir.7G075500, Sevir.5G433400, Sevir.5G009600, Sevir.3G153000, Sevir.6G008000, Sevir.9G408200, Sevir.2G015800, Sevir.2G278500, Sevir.2G423800, Sevir.2G030700, Sevir.5G031300, Sevir.8G028400, Sevir.8G024100, Sevir.2G001900, Sevir.7G290000,
Sevir.4G199400, Sevir.4G202500, Sevir.7G258600, Sevir.6G201200, Sevir.8G122000, Sevir.9G301600, Sevir.7G299000, Sevir.1G207800, Sevir.4G073600, Sevir.7G136200, Sevir.7G127000, Sevir.3G028000, Sevir.7G101000, Sevir.6G010100, Sevir.6G121500, Sevir.6G094500, Sevir.8G222100, Sevir.7G247700, Sevir.2G046100, Sevir.2G008700, Sevir.2G130700, Sevir.7G059500, Sevir.4G107000, Sevir.4G192200, Sevir.4G114900,
Sevir.5G225900, Sevir.3G250800, Sevir.5G266600, Sevir.2G064500, Sevir.9G187400, Sevir.5G148200, Sevir.9G550700, Sevir.8G226000, Sevir.4G039900, Sevir.1G375700, Sevir.4G126900, Sevir.5G338900, Sevir.7G023100, Sevir.7G188300, Sevir.1G359800, Sevir.9G256500, Sevir.9G183300, Sevir.2G043800, Sevir.7G199800, Sevir.9G579400, Sevir.1G131800, Sevir.4G070200, Sevir.6G216700, Sevir.9G345300, Sevir.6G251700,
Sevir.7G226200, Sevir.6G131400, Sevir.2G318300, Sevir.7G304500, Sevir.1G191200, Sevir.9G386100, Sevir.9G247400, Sevir.1G090400, Sevir.5G108900, Sevir.7G195900, Sevir.1G289600, Sevir.7G215300, Sevir.3G380400, Sevir.6G044200, Sevir.1G316700, Sevir.4G244100, Sevir.2G170300, Sevir.9G221400, Sevir.5G252700, Sevir.5G224300, Sevir.7G320500, Sevir.2G099400, Sevir.1G249500, Sevir.3G077600, Sevir.7G148600,
Sevir.4G133700, Sevir.8G048400, Sevir.2G083100, Sevir.9G354800, Sevir.9G119300, Sevir.4G155600, Sevir.9G075800, Sevir.2G336800, Sevir.4G135000, Sevir.6G109500, Sevir.5G205500, Sevir.3G005900, Sevir.5G212200, Sevir.1G235100, Sevir.2G445400, Sevir.9G286400, Sevir.3G368400, Sevir.4G036600, Sevir.3G001600, Sevir.4G165700, Sevir.7G112500, Sevir.6G150200, Sevir.4G093100, Sevir.9G403600, Sevir.1G195700,
Sevir.7G339900, Sevir.9G238800, Sevir.5G277500, Sevir.3G239200, Sevir.6G192300, Sevir.7G243500, Sevir.7G277700, Sevir.6G154700, Sevir.6G170000, Sevir.5G437700, Sevir.3G093200, Sevir.1G070100, Sevir.8G104500, Sevir.1G122400, Sevir.7G065500, Sevir.5G158900, Sevir.7G335500, Sevir.1G164600, Sevir.1G107200, Sevir.6G082000, Sevir.1G314300, Sevir.5G470000, Sevir.9G333500, Sevir.8G002500, Sevir.9G003200,
Sevir.3G387000, Sevir.4G214500, Sevir.1G001800, Sevir.2G437600, Sevir.4G247900, Sevir.3G064600, Sevir.9G431000, Sevir.J001400, Sevir.9G524700, Sevir.4G272200, Sevir.8G125400, Sevir.4G115700, Sevir.1G021300, Sevir.9G177300, Sevir.8G218800, Sevir.2G093200, Sevir.9G044100, Sevir.4G192900, Sevir.7G065000, Sevir.J010500, Sevir.2G297700, Sevir.3G287000, Sevir.3G281500, Sevir.8G002600, Sevir.6G183100,
Sevir.4G041600, Sevir.5G279500, Sevir.4G292300, Sevir.5G468700, Sevir.1G060000, Sevir.2G337700, Sevir.8G074700, Sevir.1G095300, Sevir.4G048200, Sevir.2G425700, Sevir.9G078700, Sevir.8G245500, Sevir.1G140300, Sevir.2G252700, Sevir.5G205100, Sevir.1G302300, Sevir.8G089400, Sevir.1G001900, Sevir.8G223400, Sevir.5G031800, Sevir.9G500300, Sevir.4G255100, Sevir.5G148800, Sevir.4G274900, Sevir.6G217700,
Sevir.1G101400, Sevir.3G223600, Sevir.1G245400, Sevir.9G081600, Sevir.7G208200, Sevir.9G414800, Sevir.5G361900, Sevir.7G331900, Sevir.1G086900, Sevir.7G228400, Sevir.2G228000, Sevir.6G150700, Sevir.5G158100, Sevir.2G109300, Sevir.6G051200, Sevir.2G448200, Sevir.1G357900, Sevir.9G533300, Sevir.6G235900, Sevir.1G142800, Sevir.4G224200, Sevir.8G160200, Sevir.4G181000, Sevir.2G044000, Sevir.1G231800,
Sevir.3G293600, Sevir.8G254500, Sevir.8G052700, Sevir.7G099100, Sevir.3G003400, Sevir.1G327400, Sevir.5G076600, Sevir.5G401700, Sevir.3G353000, Sevir.3G082700, Sevir.6G034100, Sevir.5G222700, Sevir.2G289500, Sevir.1G039100, Sevir.9G458500, Sevir.2G405100, Sevir.3G382500, Sevir.2G125700, Sevir.8G088900, Sevir.3G245900, Sevir.5G274100, Sevir.3G084200, Sevir.7G270900, Sevir.6G210700, Sevir.2G059900,
Sevir.5G144600, Sevir.1G204700, Sevir.3G375700, Sevir.8G146100, Sevir.2G190200, Sevir.4G262100, Sevir.5G418700, Sevir.7G176900, Sevir.9G211400, Sevir.2G246600, Sevir.1G224200, Sevir.8G132500, Sevir.7G209800, Sevir.3G421300, Sevir.4G141500, Sevir.3G241100, Sevir.7G073000, Sevir.4G080700, Sevir.9G146100, Sevir.3G383500, Sevir.2G324900, Sevir.9G366300, Sevir.6G249800, Sevir.5G073200, Sevir.3G159900,
Sevir.1G071400, Sevir.3G403100, Sevir.3G373300, Sevir.2G216500, Sevir.5G079500, Sevir.4G140700, Sevir.3G155000, Sevir.7G120000, Sevir.7G061100, Sevir.4G068800, Sevir.7G166800, Sevir.3G422000, Sevir.8G052600, Sevir.5G198200, Sevir.4G112200, Sevir.2G141800, Sevir.7G157700, Sevir.7G065900, Sevir.7G139500, Sevir.6G148300, Sevir.6G098300, Sevir.8G142400, Sevir.1G141400, Sevir.3G203100, Sevir.6G148200,
Sevir.6G127100, Sevir.9G349500, Sevir.8G020200, Sevir.1G135700, Sevir.5G108600, Sevir.5G040400, Sevir.8G188600, Sevir.5G101800, Sevir.5G309100, Sevir.1G305600, Sevir.J004700, Sevir.2G356700, Sevir.2G184700, Sevir.5G210100, Sevir.8G072100, Sevir.2G219900, Sevir.8G065100, Sevir.5G281100, Sevir.9G256200, Sevir.6G026000, Sevir.3G398200, Sevir.5G144700, Sevir.9G142100, Sevir.9G396600, Sevir.9G128000,
Sevir.3G385400, Sevir.3G338200, Sevir.3G321600, Sevir.9G101700, Sevir.8G194600, Sevir.1G305500, Sevir.8G247100, Sevir.7G150900, Sevir.5G465900, Sevir.2G228500, Sevir.5G109000, Sevir.1G205900, Sevir.2G303300, Sevir.6G130400, Sevir.J009200, Sevir.9G278700, Sevir.8G210300, Sevir.9G298400, Sevir.2G158600, Sevir.6G172000, Sevir.2G197900, Sevir.8G066900, Sevir.3G316200, Sevir.1G103400, Sevir.1G118700,
Sevir.9G201300, Sevir.1G335500, Sevir.2G339100, Sevir.8G251700, Sevir.1G246000, Sevir.9G484900, Sevir.7G025300, Sevir.5G259900, Sevir.6G067200, Sevir.3G034200, Sevir.7G271600, Sevir.2G416800, Sevir.9G069300, Sevir.1G038300, Sevir.7G326200, Sevir.1G208500, Sevir.2G225000, Sevir.3G110900, Sevir.5G149100, Sevir.2G221200, Sevir.4G166500, Sevir.2G203900, Sevir.3G337400, Sevir.1G037900, Sevir.3G116000,
Sevir.1G207400, Sevir.9G399000, Sevir.9G167500, Sevir.4G027600, Sevir.8G054900, Sevir.3G301100, Sevir.9G481200, Sevir.3G420300, Sevir.4G279200, Sevir.2G300400, Sevir.4G298100, Sevir.9G301500, Sevir.5G023200, Sevir.3G336300, Sevir.6G089400, Sevir.4G127100, Sevir.1G133100, Sevir.3G044200, Sevir.1G266500, Sevir.6G040000, Sevir.5G311600, Sevir.5G074700, Sevir.4G172900, Sevir.2G004600, Sevir.5G115100,
Sevir.5G127200, Sevir.6G059400, Sevir.2G312600, Sevir.5G213700, Sevir.7G091500, Sevir.9G343500, Sevir.1G189500, Sevir.3G119200, Sevir.6G064400, Sevir.1G025900, Sevir.3G118500, Sevir.3G353200, Sevir.9G468400, Sevir.8G245300, Sevir.7G042800, Sevir.6G096300, Sevir.3G246500, Sevir.4G197300, Sevir.4G198100, Sevir.8G031200, Sevir.2G450400, Sevir.8G087100, Sevir.3G060600, Sevir.3G084300, Sevir.1G196100,
Sevir.9G075000, Sevir.5G043700, Sevir.8G164100, Sevir.1G375400, Sevir.5G032100, Sevir.4G181900, Sevir.6G144100, Sevir.9G503900, Sevir.4G052300, Sevir.9G579500, Sevir.3G056400, Sevir.9G205500, Sevir.8G186900, Sevir.7G331100, Sevir.2G408800, Sevir.3G320300, Sevir.9G074900, Sevir.1G353300, Sevir.2G371300, Sevir.9G155800, Sevir.9G169800, Sevir.6G180600, Sevir.3G017500, Sevir.8G047200, Sevir.1G048900,
Sevir.9G453400, Sevir.7G326100, Sevir.1G310800, Sevir.2G232500, Sevir.3G393700, Sevir.2G050000, Sevir.8G066500, Sevir.1G138400, Sevir.9G316300, Sevir.1G096100, Sevir.8G202100, Sevir.2G073900, Sevir.5G470100, Sevir.1G053600, Sevir.5G182900, Sevir.8G208400, Sevir.2G293200, Sevir.3G169300, Sevir.7G312700, Sevir.6G092500, Sevir.6G064300, Sevir.2G117100, Sevir.6G112400, Sevir.4G181100, Sevir.5G252900,
Sevir.5G391200, Sevir.2G091200, Sevir.5G223700, Sevir.5G191500, Sevir.9G177000, Sevir.2G118100, Sevir.1G213500, Sevir.5G372700, Sevir.9G303100, Sevir.5G349900, Sevir.4G072600, Sevir.5G466900, Sevir.8G202200, Sevir.5G138700, Sevir.2G442700, Sevir.2G285200, Sevir.9G439900, Sevir.6G208300, Sevir.3G386400, Sevir.4G252900, Sevir.3G258500, Sevir.3G382700, Sevir.2G157100, Sevir.2G380100, Sevir.2G166000,
Sevir.J009400, Sevir.5G015600, Sevir.5G142800, Sevir.3G351300, Sevir.5G311300, Sevir.8G195900, Sevir.9G575400, Sevir.6G246800, Sevir.J014200, Sevir.5G463000, Sevir.9G329800, Sevir.2G343900, Sevir.9G247000, Sevir.2G357100, Sevir.9G115700, Sevir.3G065800, Sevir.8G096400, Sevir.8G141700, Sevir.5G003800, Sevir.8G022600, Sevir.2G214200, Sevir.2G054400, Sevir.5G241300, Sevir.9G427100, Sevir.2G065300,
Sevir.6G115700, Sevir.7G008500, Sevir.4G146000, Sevir.9G397100, Sevir.3G395200, Sevir.2G170400, Sevir.3G409300, Sevir.9G101200, Sevir.4G205900, Sevir.2G207000, Sevir.7G021200, Sevir.9G086600, Sevir.3G069600, Sevir.4G040100, Sevir.9G221300, Sevir.9G205200, Sevir.2G419400, Sevir.7G255600, Sevir.3G198000, Sevir.4G091100, Sevir.1G290500, Sevir.7G220100, Sevir.9G358600, Sevir.2G273000, Sevir.3G344600,
Sevir.6G028200, Sevir.6G150400, Sevir.5G374800, Sevir.9G490400, Sevir.8G018100, Sevir.9G528900, Sevir.7G171100, Sevir.5G076500, Sevir.7G098200, Sevir.7G139000, Sevir.4G092600, Sevir.4G044000, Sevir.8G126500, Sevir.6G065500, Sevir.2G183100, Sevir.7G144500, Sevir.2G032700, Sevir.4G269100, Sevir.5G344200, Sevir.3G283100, Sevir.6G164100, Sevir.3G303200, Sevir.7G021300, Sevir.3G279300, Sevir.6G193700,
Sevir.1G330300, Sevir.9G364300, Sevir.9G186100, Sevir.1G213000, Sevir.5G424700, Sevir.4G231900, Sevir.1G227500, Sevir.9G051800, Sevir.9G381500, Sevir.2G007200, Sevir.9G434100, Sevir.2G185000, Sevir.2G111000, Sevir.5G339300, Sevir.1G055900, Sevir.3G241900, Sevir.2G135800, Sevir.8G132100, Sevir.1G116400, Sevir.8G212100, Sevir.6G020400, Sevir.5G089400, Sevir.1G225400, Sevir.7G165100, Sevir.2G042700,
Sevir.9G135100, Sevir.5G072100, Sevir.6G149500, Sevir.8G252900, Sevir.9G338700, Sevir.7G304900, Sevir.2G414200, Sevir.3G323400, Sevir.4G194300, Sevir.9G505200, Sevir.7G324500, Sevir.3G385900, Sevir.2G220000, Sevir.5G221000, Sevir.1G233300, Sevir.1G068400, Sevir.5G456000, Sevir.9G250700, Sevir.9G371500, Sevir.6G228800, Sevir.4G056200, Sevir.9G388900, Sevir.5G319700, Sevir.3G204900, Sevir.1G014800,
Sevir.7G185900, Sevir.1G373400, Sevir.2G093300, Sevir.5G154800, Sevir.1G068500, Sevir.9G333000, Sevir.1G201600, Sevir.9G396400, Sevir.5G388400, Sevir.7G072900, Sevir.2G246800, Sevir.2G209000, Sevir.3G195800, Sevir.9G405700, Sevir.7G300100, Sevir.9G448500, Sevir.6G010200, Sevir.1G204200, Sevir.3G386200, Sevir.9G396300, Sevir.3G049400, Sevir.9G523200, Sevir.5G347000, Sevir.4G069300, Sevir.8G191600,
Sevir.2G177800, Sevir.2G107200, Sevir.1G329100, Sevir.3G038800, Sevir.5G366300, Sevir.1G308900, Sevir.5G010300, Sevir.4G115000, Sevir.7G291600, Sevir.8G160500, Sevir.8G115700, Sevir.4G244200, Sevir.8G075700, Sevir.2G318000, Sevir.2G075700, Sevir.5G301700, Sevir.8G049000, Sevir.6G230700, Sevir.2G134500, Sevir.9G562200, Sevir.1G019800, Sevir.7G034100, Sevir.7G045200, Sevir.3G154100, Sevir.8G072200,
Sevir.5G235000, Sevir.5G278100, Sevir.5G266000, Sevir.2G141500, Sevir.4G138900, Sevir.9G063000, Sevir.6G259900, Sevir.8G129700, Sevir.1G319600, Sevir.9G264700, Sevir.8G193500, Sevir.4G303700, Sevir.5G224100, Sevir.7G320000, Sevir.7G005500, Sevir.6G037700, Sevir.2G053000, Sevir.9G064800, Sevir.1G096000, Sevir.2G442100, Sevir.8G015200, Sevir.9G304500, Sevir.3G212300, Sevir.3G069000, Sevir.4G226800,
Sevir.7G066500, Sevir.9G567700, Sevir.6G163700, Sevir.5G438800, Sevir.1G290400, Sevir.3G002200, Sevir.8G220500, Sevir.2G021300, Sevir.9G198600, Sevir.3G271800, Sevir.9G069000, Sevir.3G253600, Sevir.5G344100, Sevir.3G285200, Sevir.1G008100, Sevir.1G125000, Sevir.9G480100, Sevir.5G088500, Sevir.3G277500, Sevir.8G066700, Sevir.1G269100, Sevir.9G174600, Sevir.3G380300, Sevir.6G094900, Sevir.4G205700,
Sevir.4G164500, Sevir.1G027300, Sevir.6G018000, Sevir.1G254400, Sevir.7G241900, Sevir.1G210100, Sevir.3G251400, Sevir.8G090900, Sevir.2G164200, Sevir.3G378900, Sevir.4G034300, Sevir.1G221900, Sevir.1G025800, Sevir.7G038900, Sevir.4G027700, Sevir.2G148200, Sevir.6G072500, Sevir.4G142400, Sevir.7G111400, Sevir.5G235400, Sevir.1G032300, Sevir.2G405300, Sevir.6G090000, Sevir.9G472600, Sevir.2G182100,
Sevir.9G075500, Sevir.2G002500, Sevir.1G315600, Sevir.7G027600, Sevir.1G176700, Sevir.8G254400, Sevir.5G310200, Sevir.4G045800, Sevir.1G013400, Sevir.6G245900, Sevir.5G019900, Sevir.7G067300, Sevir.1G366600, Sevir.2G120700, Sevir.9G387400, Sevir.5G002200, Sevir.4G196500, Sevir.9G445200, Sevir.3G232200, Sevir.4G087100, Sevir.9G049800, Sevir.8G027500, Sevir.8G227500, Sevir.8G058800, Sevir.5G190200,
Sevir.9G368000, Sevir.9G532900, Sevir.3G422600, Sevir.6G104300, Sevir.8G201800, Sevir.8G218700, Sevir.7G319500, Sevir.2G029200, Sevir.5G160400, Sevir.6G095100, Sevir.1G008200, Sevir.1G054700, Sevir.1G195400, Sevir.2G041800, Sevir.6G148100, Sevir.2G405000, Sevir.2G272700, Sevir.1G148500, Sevir.3G071300, Sevir.6G050700, Sevir.7G079800, Sevir.9G303300, Sevir.4G181400, Sevir.8G245100

Regulon: Sevir.3G111000 targets
